Protein translocation > chloroplast > thylakoid membrane Tat translocation system > component cpTatB
Oryza sativa Japonica Group, MapMan bin assignment (MapMan store resource 541)

Identifier: 23.1.6.2
Parent bin: Protein translocation > chloroplast > thylakoid membrane Tat translocation system

Genes assigned to this bin (1):
- LOC4350785 (sec-independent protein translocase protein TATB, chloroplastic-like)
